Pathway: Fructose and mannose metabolism - Methanoplanus endosymbiosus
KEGG pathway mend00051
Organism: Methanoplanus endosymbiosus (Prokaryotes > Archaea > Methanobacteriota > Methanoplanus)
Genes are placed on KEGG's reference pathway by orthology. The organism may not use every step.
Class: Metabolism > Carbohydrate metabolism

GDP-Man biosynthesis, Fru-6P => GDP-Man (module M01000, complete in this genome)
Step 1: D-Fructose 6-phosphate <=> D-Mannose 6-phosphate. D-Mannose 6-phosphate <=> D-Fructose 6-phosphate (R00772, EC 5.3.1.8). Catalysed by mannose-1-phosphate guanylyltransferase / mannose-6-phosphate isomerase: L6E24_11335.
Step 2: D-Mannose 6-phosphate <=> D-Mannose 1-phosphate (R01818, EC 5.4.2.8). Catalysed by phosphomannomutase / phosphoglucomutase: glmM (L6E24_01060).
Step 3: D-Mannose 1-phosphate => GDP-mannose. GTP + D-Mannose 1-phosphate <=> Diphosphate + GDP-mannose (R00885, EC 2.7.7.13). Catalysed by mannose-1-phosphate guanylyltransferase: L6E24_01240; mannose-1-phosphate guanylyltransferase / mannose-6-phosphate isomerase: L6E24_11335.

GDP-L-Fuc biosynthesis, GDP-Man => GDP-L-Fuc (module M01016, complete in this genome)
Step 1: GDP-mannose => GDP-4-dehydro-6-deoxy-D-mannose. GDP-mannose <=> GDP-4-dehydro-6-deoxy-D-mannose + H2O (R00888, EC 4.2.1.47). Catalysed by GDPmannose 4,6-dehydratase: gmd (L6E24_13135).
Step 2: GDP-4-dehydro-6-deoxy-D-mannose => GDP-L-fucose. GDP-L-fucose + NADP+ <=> GDP-4-dehydro-6-deoxy-D-mannose + NADPH + H+ (R05692, EC 1.1.1.271). Catalysed by GDP-L-fucose synthase: L6E24_13125.

Further reactions
  D-Fructose 1,6-bisphosphate => D-Fructose 6-phosphate. D-Fructose 1,6-bisphosphate + H2O <=> D-Fructose 6-phosphate + Orthophosphate (R00762, EC 3.1.3.11). Catalysed by fructose-1,6-bisphosphatase I: L6E24_02075.
  D-Fructose 1,6-bisphosphate <=> D-Glyceraldehyde 3-phosphate. D-Fructose 1,6-bisphosphate <=> Glycerone phosphate + D-Glyceraldehyde 3-phosphate (R01068, EC 4.1.2.13). Catalysed by fructose-bisphosphate aldolase / 6-deoxy-5-ketofructose 1-phosphate synthase: L6E24_12595; fructose-bisphosphate aldolase / 2-amino-3,7-dideoxy-D-threo-hept-6-ulosonate synthase: L6E24_08060, L6E24_08065.
  D-Glyceraldehyde 3-phosphate <=> Glycerone phosphate (R01015, EC 5.3.1.1). Catalysed by triosephosphate isomerase (TIM): tpiA (L6E24_10825).
  D-Fructose 1-phosphate <=> Glycerone phosphate + D-Glyceraldehyde (R02568, EC 4.1.2.13). Catalysed by fructose-bisphosphate aldolase / 6-deoxy-5-ketofructose 1-phosphate synthase: L6E24_12595; fructose-bisphosphate aldolase / 2-amino-3,7-dideoxy-D-threo-hept-6-ulosonate synthase: L6E24_08060, L6E24_08065.

Modules complete in this genome
  GDP-L-Fuc biosynthesis, GDP-Man => GDP-L-Fuc (M01016)
  GDP-Man biosynthesis, Fru-6P => GDP-Man (M01000)
